Mitochondrial calcium ion transport

Organism: Gallus gallus
Source: Reactome R-GGA-8949215; GO: mitochondrial calcium ion transmembrane transport (GO:0006851)

Inferred computationally, by protein orthology, from the curated human pathway; names of forms and residue numbers follow that pathway's proteins.

PMID: 25463276, 24366263, 21934651, 25896525, 27145841, 22850819, 20079335

Part of: Transport of small molecules
Contains the pathways:
- Processing of SMDT1

Steps (the source gives no order):

(1) MCU translocates calcium from the mitochondrial intermembrane space to the mitochondrial matrix
Inputs: Ca2+ [mitochondrial intermembrane space]
Outputs: Ca2+ [mitochondrial matrix]
Enzyme or catalyst: MCU complex [mitochondrial inner membrane], calcium channel activity
Where:
  MCU complex = complex of SMDT1(53-107), MICU2,3, MICU1, MCUB, MCU
  MICU2,3 = any of MICU2, MICU3
PMID: 7399049, 24162235, 20693986, 24231807, 27099988, 26976564, 21685888, 24503055, 25753332, 23900286, 21685886, 24560927, 23409044, 25565209, 23755363
Follows, from another pathway: PMPCA:PMPCB cleaves the transit peptide of proSMDT1 (proEMRE) (in Processing of SMDT1)

(2) SLC8B1 (NCLX) exchanges sodium (mitochondrial intermembrane space) for calcium (mitochondrial matrix)
Inputs: Ca2+ [mitochondrial matrix] + 3 Na+ [mitochondrial intermembrane space]
Outputs: 3 Na+ [mitochondrial matrix] + Ca2+ [mitochondrial intermembrane space]
Enzyme or catalyst: SLC8B1 [mitochondrial inner membrane], calcium:sodium antiporter activity
PMID: 20018762, 24898248

Participating genes (sub-pathways included) (17): AFG3L2, MAIP1, MCU, MCUB, MICU1, MICU2, MICU3, PARL, PHB1, PHB2, PMPCA, PMPCB, RCJMB04_26f23, SLC8B1, SMDT1, SPG7, STOML2